Organism: Caenorhabditis elegans
Category: Metabolic
Propagated by homology from PW000155

Reactions and transport:
1. Phytanic acid + Coenzyme A + Adenosine triphosphate => Pyrophosphate + Adenosine diphosphate + Phytanoyl-CoA; catalysed by Fatty Acid CoA Synthetase family (acs-13); EC 6.2.1.3; in Peroxisome Membrane
2. Transport: Phytanoyl-CoA [Peroxisome] => Phytanoyl-CoA [Cytosol]; transporter: Multidrug resistance protein pgp-1 (pgp-1)
3. Oxygen + Oxoglutaric acid + Phytanoyl-CoA => Succinic acid + Carbon dioxide + 2-Hydroxyphytanoyl-CoA; catalysed by Probable phytanoyl-CoA dioxygenase (ZK550.6); EC 1.14.11.18; in Peroxisome
4. 2-Hydroxyphytanoyl-CoA => Pristanal + Formyl-CoA; catalysed by 2-hydroxyacyl-CoA lyase 1 (T26C12.1); EC 4.1.-.-; in Peroxisome
5. Coenzyme A + Pristanal => Pristanoyl-CoA; catalysed by Aldehyde dehydrogenase, mitochondrial (alh-1); EC 1.2.1.3; in Mitochondrion
6. Transport: Pristanoyl-CoA [Cytoplasm] => Pristanoyl-CoA [Peroxisome]; transporter: Peroxisomal membrane protein (prx-13)
7. Pristanic acid + Coenzyme A + Adenosine triphosphate => Pristanoyl-CoA + Pyrophosphate + Adenosine diphosphate; catalysed by Fatty Acid CoA Synthetase family (acs-13); EC 6.2.1.3; in Peroxisome Membrane
8. Propionyl-CoA [Mitochondrion] + L-Carnitine [Peroxisome] <=> Coenzyme A [Peroxisome] + Propionylcarnitine [Peroxisome]; catalysed by Choline O-acetyltransferase (cha-1) in Peroxisome; EC 2.3.1.7
9. Transport: Propionylcarnitine [Peroxisome] => Propionylcarnitine [Cytosol]; transporter: Peroxisomal membrane protein (prx-13)
10. Transport: Propionylcarnitine [Mitochondrial Intermembrane Space] => Propionylcarnitine [Mitochondrial Matrix]; transporter: Protein dif-1 (dif-1)
11. L-Carnitine [Peroxisome] + 4,8-Dimethylnonanoyl-CoA [Mitochondrion] <=> Coenzyme A [Peroxisome] + 4,8 Dimethylnonanoyl carnitine [Mitochondrion]; catalysed by Choline O-acetyltransferase (cha-1) in Mitochondrion
12. Transport: 4,8 Dimethylnonanoyl carnitine [Peroxisome] => 4,8 Dimethylnonanoyl carnitine [Cytosol]; transporter: Peroxisomal membrane protein (prx-13)
13. Transport: 4,8 Dimethylnonanoyl carnitine [Mitochondrial Intermembrane Space] => 4,8 Dimethylnonanoyl carnitine [Mitochondrial Matrix]; transporter: Protein dif-1 (dif-1)
14. L-Carnitine [Peroxisome] + Acetyl-CoA [Peroxisome] <=> Coenzyme A [Peroxisome] + L-Acetylcarnitine [Mitochondrion]; catalysed by Choline O-acetyltransferase (cha-1) in Peroxisome; EC 2.3.1.7
15. Transport: L-Acetylcarnitine [Peroxisome] => L-Acetylcarnitine [Cytosol]; transporter: Peroxisomal membrane protein (prx-13)
16. Transport: L-Acetylcarnitine [Cytosol] => L-Acetylcarnitine [Mitochondrial Matrix]; transporter: Protein dif-1 (dif-1)

Linked pathways:
Beta Oxidation via 4,8-Dimethylnonanoyl-CoA, Acetyl-CoA; Beta Oxidation via Acetyl-CoA, Pristanoyl-CoA; Beta Oxidation via Pristanoyl-CoA, 4,8-Dimethylnonanoyl-CoA; Beta Oxidation via Propionyl-CoA, Pristanoyl-CoA

Proteins:
Acetolactate synthase-like protein (T26C12.1, O61856); Probable phytanoyl-CoA dioxygenase (ZK550.6, O62515); Fatty Acid CoA Synthetase family (acs-13, V6CK48); Choline O-acetyltransferase (cha-1, P32756); Probable peroxisomal membrane protein PEX13 (prx-13, Q19951); ALdehyde deHydrogenase (alh-1, Q20780); Protein dif-1 (dif-1, Q20630); Multidrug resistance protein pgp-1 (pgp-1, Q21349)

Metabolites:
2-Hydroxyphytanoyl-CoA; 4,8 Dimethylnonanoyl carnitine; 4,8-Dimethylnonanoyl-CoA; Acetyl-CoA; Adenosine diphosphate; Adenosine triphosphate; Carbon dioxide; Coenzyme A; Formyl-CoA; L-Acetylcarnitine; L-Carnitine; Oxoglutaric acid; Oxygen; Phytanic acid; Phytanoyl-CoA; Pristanal; Pristanic acid; Pristanoyl-CoA; Propionyl-CoA; Propionylcarnitine; Pyrophosphate; Succinic acid

Description:
In the majority of organisms, fatty acid degradation occurs mostly through the beta-oxidation cycle. In plants, this cycle only happens in the peroxisome, while in mammals this cycle happens in both the peroxisomes and mitochondria. Unfortunately, traditional fatty acid oxidation does not work for branched-chain fatty acids, or fatty acids that do not have an even number of carbons, like the fatty acid phytanic acid, found in animal milk. This acid can not be oxidized through beta-oxidation, as problems arise when water is added at the branched beta-carbon. To be able to oxidize this fatty acid, the carbon is oxidized by oxygen, which removes the initial carboxyl group, which shortens the chain. Now lacking a methyl group, this chain can be beta-oxidized. Now moving to the mitochondria, there are four reactions that occur, and are repeated for each molecule of the fatty acid. Each time the cycle of these reactions is completed, the chain is relieved of two carbons, which are oxidized and are taken away by NADH and FADH2, energy carriers that collect the carbons energy. After beta-oxidation in the cycle of reactions, an acetyl-CoA unit is released and is recycled into the cycle of reactions in the mitochondria, until the chain is fully broken down into acetyl-CoA, and can enter the TCA cycle. Once in the TCA cycle, it is converted to NADH and FADH2, which in turn help move along mitochondrial ATP production. Acetyl-CoA also helps produce ketone bodies that are further converted to energy in the heart and the brain.

Pathway: Oxidation of Branched-Chain Fatty Acids (SMP0087494, PW088513)